Organism: Microbispora triticiradicis. Proteins placed by automatic annotation (unreviewed entries).

Member: N-acetylmuramic acid 6-phosphate etherase (EC 4.2.1.126). Genes: murQ (FED44_11435, A0A5R8Z4K7)
  N-acetyl-D-muramate 6-phosphate + H2O = N-acetyl-D-glucosamine 6-phosphate + (R)-lactate [RHEA:26410]

Pathway: N-acetylmuramate degradation (amino-sugar metabolism) in Microbispora triticiradicis.
